S-adenosyl-L-methionine biosynthesis in Ruminococcus flavefaciens 007c

Class: Amino-acid biosynthesis. Proteins placed by automatic annotation (unreviewed entries).

Sub-pathway: S-adenosyl-L-methionine from L-methionine
Step 1 of 1: methionine adenosyltransferase (EC 2.5.1.6). Genes: metK (RF007C_12880, W7UTV3), metK (RF007C_12010, W7V0N3)
  L-methionine + ATP + H2O = S-adenosyl-L-methionine + phosphate + diphosphate [RHEA:21080]

Not placed at a step:
Other members. Genes: RF007C_02765 (W7US55)
